ecModel_batch (Yeast-Species-GEMs, ec_Kluyveromyces_lactis_GEM): Pantothenate and CoA biosynthesis
Organism: Kluyveromyces lactis
33 reactions and 18 genes.

1. 2-dehydropantoate 2-reductase (r_0019), EC 1.1.1.169
   2-dehydropantoate + H+ + NADPH -> (R)-pantoate + NADP(+)  (cytoplasm)
   Genes: PAN5 [Q6CT82_KLULA]

2. pantothenate synthase (r_0843), EC 6.3.2.1
   (R)-pantoate + ATP + beta-alanine -> (R)-pantothenate + AMP + diphosphate + H+  (cytoplasm)
   Genes: PAN6 [YIL145C]

3. pantothenate kinase (r_0842), EC 2.7.1.33
   (R)-pantothenate + ATP -> (R)-4'-phosphopantothenic acid + ADP + H+  (cytoplasm)
   Genes: CAB1 [Q6CV06_KLULA]

4. phosphopantothenate-cysteine ligase (r_0905), EC 6.3.2.5
   (R)-4'-phosphopantothenic acid + CTP + L-cysteine -> CMP + diphosphate + H+ + N-[(R)-4-phosphonopantothenoyl]-L-cysteine  (cytoplasm)
   Genes: CAB2 [Q6CNZ5_KLULA]

5. phosphopantothenoylcysteine decarboxylase (r_0906), EC 4.1.1.36
   H+ + N-[(R)-4-phosphonopantothenoyl]-L-cysteine -> CO2 + pantetheine 4'-phosphate  (cytoplasm)
   Genes: (CAB3 [Q6CMR1_KLULA] and SIS2 [YKR072C] and VHS3 [Q6CJS7_KLULA]) or (CAB3 [Q6CMR1_KLULA] and SIS2 [YKR072C]) or (CAB3 [Q6CMR1_KLULA] and VHS3 [Q6CJS7_KLULA]) or CAB3 [Q6CMR1_KLULA]

6. pantetheine-phosphate adenylyltransferase (r_0841), EC 2.7.7.3
   ATP + H+ + pantetheine 4'-phosphate -> 3'-dephospho-CoA + diphosphate  (cytoplasm)
   Genes: CAB4 [Q6CTB3_KLULA]

7. 2-oxo-4-methyl-3-carboxypentanoate decarboxylation (r_0029), EC 2.6.1.42
   (2S)-2-isopropyl-3-oxosuccinate + H+ -> 4-methyl-2-oxopentanoate + CO2  (cytoplasm)
   Genes: BAT2 [YJR148W]

8. leucine transaminase (reversible) (r_0699_REV), EC 2.6.1.42
   4-methyl-2-oxopentanoate + L-glutamate -> 2-oxoglutarate + L-leucine  (cytoplasm)
   Genes: BAT2 [YJR148W]

9. isoleucine transaminase (r_0663), EC 2.6.1.42
   2-oxoglutarate + L-isoleucine -> (S)-3-methyl-2-oxopentanoate + L-glutamate  (cytoplasm)
   Genes: BAT2 [YJR148W]

10. isoleucine transaminase (reversible) (r_0663_REV), EC 2.6.1.42
   (S)-3-methyl-2-oxopentanoate + L-glutamate -> 2-oxoglutarate + L-isoleucine  (cytoplasm)
   Genes: BAT2 [YJR148W]

11. leucine transaminase (r_0699), EC 2.6.1.42
   2-oxoglutarate + L-leucine -> 4-methyl-2-oxopentanoate + L-glutamate  (cytoplasm)
   Genes: BAT2 [YJR148W]

12. valine transaminase (reversible) (r_1087_REV), EC 2.6.1.42
   3-methyl-2-oxobutanoate + L-glutamate -> 2-oxoglutarate + L-valine  (cytoplasm)
   Genes: BAT2 [YJR148W]

13. valine transaminase (r_1087), EC 2.6.1.42
   2-oxoglutarate + L-valine -> 3-methyl-2-oxobutanoate + L-glutamate  (cytoplasm)
   Genes: BAT2 [YJR148W]

14. dephospho-CoA kinase (r_0334), EC 2.7.1.24
   3'-dephospho-CoA + ATP -> ADP + CoA + H+  (mitochondrion)
   Genes: CAB5 [Q6CQ99_KLULA]

15. L-aminoadipate-semialdehyde dehydrogenase (NADPH) (r_0678), EC 1.2.1.31, 1.2.1.95, 2.7.8.7
   ATP + H+ + L-2-aminoadipate + NADPH -> AMP + diphosphate + L-allysine + NADP(+)  (cytoplasm)
   Genes: LYS2 [Q6CVV0_KLULA] and LYS5 [Q6CNY7_KLULA]

16. 2-aceto-2-hydroxybutanoate synthase (arm) (arm_r_0016)
   2-oxobutanoate + H+ + pyruvate -> pmet_r_0016  (mitochondrion)
   Genes: (ILV6 [Q6CKA0_KLULA] and ILV2 [Q6CVE8_KLULA]) or ILV2 [Q6CVE8_KLULA]

17. 2-aceto-2-hydroxybutanoate synthase (No1) (r_0016No1)
   pmet_r_0016 [mitochondrion] + 1.7253e-05 prot_Q6CKA0 [cytoplasm] + 1.7253e-05 prot_Q6CVE8 [cytoplasm] -> (S)-2-acetyl-2-hydroxybutanoate [mitochondrion] + CO2 [mitochondrion]
   Genes: ILV6 [Q6CKA0_KLULA] and ILV2 [Q6CVE8_KLULA]

18. ketol-acid reductoisomerase (2-aceto-2-hydroxybutanoate) (No1) (r_0669No1)
   (S)-2-acetyl-2-hydroxybutanoate [mitochondrion] + H+ [mitochondrion] + NADPH [mitochondrion] + 0.00028345 prot_Q6CY71 [cytoplasm] -> (2R,3R)-2,3-dihydroxy-3-methylpentanoate [mitochondrion] + NADP(+) [mitochondrion]
   Genes: ILV5 [Q6CY71_KLULA]

19. dihydroxy-acid dehydratase (2,3-dihydroxy-3-methylpentanoate) (r_0353), EC 4.2.1.9
   (2R,3R)-2,3-dihydroxy-3-methylpentanoate -> (S)-3-methyl-2-oxopentanoate + H2O  (mitochondrion)
   Genes: ILV3 [Q6CJ26_KLULA]

20. isoleucine transaminase (reversible) (No1) (r_0664_REVNo1)
   (S)-3-methyl-2-oxopentanoate [mitochondrion] + L-glutamate [mitochondrion] + 2.584e-07 prot_Q6CX88 [cytoplasm] -> 2-oxoglutarate [mitochondrion] + L-isoleucine [mitochondrion]
   Genes: BAT1 [Q6CX88_KLULA]

21. isoleucine transaminase (No1) (r_0664No1)
   2-oxoglutarate [mitochondrion] + L-isoleucine [mitochondrion] + 2.584e-07 prot_Q6CX88 [cytoplasm] -> (S)-3-methyl-2-oxopentanoate [mitochondrion] + L-glutamate [mitochondrion]
   Genes: BAT1 [Q6CX88_KLULA]

22. leucine transaminase (reversible) (No1) (r_0700_REVNo1)
   4-methyl-2-oxopentanoate [mitochondrion] + L-glutamate [mitochondrion] + 2.584e-07 prot_Q6CX88 [cytoplasm] -> 2-oxoglutarate [mitochondrion] + L-leucine [mitochondrion]
   Genes: BAT1 [Q6CX88_KLULA]

23. leucine transaminase (No1) (r_0700No1)
   2-oxoglutarate [mitochondrion] + L-leucine [mitochondrion] + 3.0933e-07 prot_Q6CX88 [cytoplasm] -> 4-methyl-2-oxopentanoate [mitochondrion] + L-glutamate [mitochondrion]
   Genes: BAT1 [Q6CX88_KLULA]

24. valine transaminase, mitochondiral (reversible) (No1) (r_1088_REVNo1)
   3-methyl-2-oxobutanoate [mitochondrion] + L-glutamate [mitochondrion] + 2.584e-07 prot_Q6CX88 [cytoplasm] -> 2-oxoglutarate [mitochondrion] + L-valine [mitochondrion]
   Genes: BAT1 [Q6CX88_KLULA]

25. valine transaminase, mitochondiral (No1) (r_1088No1)
   2-oxoglutarate [mitochondrion] + L-valine [mitochondrion] + 2.2474e-07 prot_Q6CX88 [cytoplasm] -> 3-methyl-2-oxobutanoate [mitochondrion] + L-glutamate [mitochondrion]
   Genes: BAT1 [Q6CX88_KLULA]

26. 3-methyl-2-oxobutanoate hydroxymethyltransferase (No1) (r_0063No1)
   3-methyl-2-oxobutanoate [mitochondrion] + 5,10-methylenetetrahydrofolate [mitochondrion] + H2O [mitochondrion] + 0.00035476 prot_Q6CLY9 [cytoplasm] -> 2-dehydropantoate [mitochondrion] + THF [mitochondrion]
   Genes: ECM31 [Q6CLY9_KLULA]

27. 2-aceto-2-hydroxybutanoate synthase (No2) (r_0016No2)
   pmet_r_0016 [mitochondrion] + 1.7253e-05 prot_Q6CVE8 [cytoplasm] -> (S)-2-acetyl-2-hydroxybutanoate [mitochondrion] + CO2 [mitochondrion]
   Genes: ILV2 [Q6CVE8_KLULA]

28. 2-oxo-4-methyl-3-carboxypentanoate decarboxylation (No1) (r_0030No1)
   (2S)-2-isopropyl-3-oxosuccinate [mitochondrion] + H+ [mitochondrion] + 2.2474e-07 prot_Q6CX88 [cytoplasm] -> 4-methyl-2-oxopentanoate [mitochondrion] + CO2 [mitochondrion]
   Genes: BAT1 [Q6CX88_KLULA]

29. acetolactate synthase (arm) (arm_r_0097)
   H+ + 2 pyruvate -> pmet_r_0097  (mitochondrion)
   Genes: (ILV6 [Q6CKA0_KLULA] and ILV2 [Q6CVE8_KLULA]) or ILV2 [Q6CVE8_KLULA]

30. acetolactate synthase (No1) (r_0097No1)
   3.4507e-05 prot_Q6CKA0 [cytoplasm] + 3.4507e-05 prot_Q6CVE8 [cytoplasm] + pmet_r_0097 [mitochondrion] -> 2-acetyllactic acid [mitochondrion] + CO2 [mitochondrion]
   Genes: ILV6 [Q6CKA0_KLULA] and ILV2 [Q6CVE8_KLULA]

31. acetohydroxy acid isomeroreductase (No1) (r_0096No1)
   2-acetyllactic acid [mitochondrion] + H+ [mitochondrion] + NADPH [mitochondrion] + 0.00028345 prot_Q6CY71 [cytoplasm] -> (R)-2,3-dihydroxy-3-methylbutanoate [mitochondrion] + NADP(+) [mitochondrion]
   Genes: ILV5 [Q6CY71_KLULA]

32. dihydroxy-acid dehydratase (2,3-dihydroxy-3-methylbutanoate) (r_0352), EC 4.2.1.9
   (R)-2,3-dihydroxy-3-methylbutanoate -> 3-methyl-2-oxobutanoate + H2O  (mitochondrion)
   Genes: ILV3 [Q6CJ26_KLULA]

33. acetolactate synthase (No2) (r_0097No2)
   3.4507e-05 prot_Q6CVE8 [cytoplasm] + pmet_r_0097 [mitochondrion] -> 2-acetyllactic acid [mitochondrion] + CO2 [mitochondrion]
   Genes: ILV2 [Q6CVE8_KLULA]

Genes: PAN5, BAT2, CAB5, ILV3, LYS2, LYS5, CAB4, CAB1, PAN6, CAB2, CAB3, SIS2, VHS3, ILV6, ILV2, BAT1, ECM31, ILV5